MapMan bin: Cell wall organisation > lignin > monolignol biosynthesis
Species: Hordeum vulgare
Database: MapMan bin assignment (PLAZA 5.0)
Identifier: 21.6.1
Parent bin: Cell wall organisation > lignin
Child terms with annotated genes: Cell wall organisation > lignin > monolignol biosynthesis > hydroxycinnamoyl-CoA:quinate/shikimate O-hydroxycinnamoyltransferase (HCT) (2); Cell wall organisation > lignin > monolignol biosynthesis > Cyt-P450 hydroxylase electron supply (2); Cell wall organisation > lignin > monolignol biosynthesis > p-coumaroyl shikimate/quinate 3'-hydroxylase (C3'H) (2); Cell wall organisation > lignin > monolignol biosynthesis > caffeoyl-CoA 3-O-methyltransferase (CCoA-OMT) (6); Cell wall organisation > lignin > monolignol biosynthesis > cinnamoyl-CoA reductase (CCR) (13); Cell wall organisation > lignin > monolignol biosynthesis > ferulate 5-hydroxylase (F5H) (5); Cell wall organisation > lignin > monolignol biosynthesis > caffeic acid O-methyltransferase (COMT) (3); Cell wall organisation > lignin > monolignol biosynthesis > cinnamyl-alcohol dehydrogenase (1); Cell wall organisation > lignin > monolignol biosynthesis > Cyt-P450 hydroxylase scaffold protein (MSBP) (6)

Cell wall organisation > lignin > monolignol biosynthesis > hydroxycinnamoyl-CoA:quinate/shikimate O-hydroxycinnamoyltransferase (HCT) (2):
Horvu_MOREX_2H01G521800, Horvu_MOREX_6H01G332000

Cell wall organisation > lignin > monolignol biosynthesis > Cyt-P450 hydroxylase electron supply (2):
Horvu_MOREX_2H01G697100, Horvu_MOREX_5H01G529500

Cell wall organisation > lignin > monolignol biosynthesis > p-coumaroyl shikimate/quinate 3'-hydroxylase (C3'H) (2):
- Horvu_MOREX_1H01G433500
- Horvu_MOREX_3H01G478700

Cell wall organisation > lignin > monolignol biosynthesis > caffeoyl-CoA 3-O-methyltransferase (CCoA-OMT) (6):
- Horvu_MOREX_7H01G065400
- Horvu_MOREX_7H01G140900
- Horvu_MOREX_5H01G417900
- Horvu_MOREX_7H01G288900
- Horvu_MOREX_3H01G627400
- Horvu_MOREX_7H01G289400

Cell wall organisation > lignin > monolignol biosynthesis > cinnamoyl-CoA reductase (CCR) (13):
- Horvu_MOREX_5H01G098100
- Horvu_MOREX_5H01G098500
- Horvu_MOREX_5H01G098700
- Horvu_MOREX_5H01G098800
- Horvu_MOREX_5H01G279800
- Horvu_MOREX_5H01G375600
- Horvu_MOREX_6H01G194200
- Horvu_MOREX_6H01G567100
- Horvu_MOREX_6H01G567200
- Horvu_MOREX_6H01G567700
- Horvu_MOREX_7H01G107900
- Horvu_MOREX_7H01G166600
- Horvu_MOREX_7H01G166900

Cell wall organisation > lignin > monolignol biosynthesis > ferulate 5-hydroxylase (F5H) (5):
Horvu_MOREX_7H01G491200, Horvu_MOREX_2H01G677800, Horvu_MOREX_2H01G563500, Horvu_MOREX_3H01G090300, Horvu_MOREX_1H01G297600

Cell wall organisation > lignin > monolignol biosynthesis > caffeic acid O-methyltransferase (COMT) (3):
Horvu_MOREX_3H01G717300, Horvu_MOREX_6H01G011800, Horvu_MOREX_7H01G477000

Cell wall organisation > lignin > monolignol biosynthesis > cinnamyl-alcohol dehydrogenase (1):
- Horvu_MOREX_6H01G235400

Cell wall organisation > lignin > monolignol biosynthesis > Cyt-P450 hydroxylase scaffold protein (MSBP) (6):
- Horvu_MOREX_1H01G286700
- Horvu_MOREX_1H01G286800
- Horvu_MOREX_4H01G280200
- Horvu_MOREX_4H01G398000
- Horvu_MOREX_6H01G358300
- Horvu_MOREX_6H01G534600
